AMP biosynthesis via salvage pathway in Tenebrionibacter intestinalis

Class: Purine metabolism. Proteins placed by automatic annotation (unreviewed entries).

Sub-pathway: AMP from ADP
Step 1 of 1: adenylate kinase (EC 2.7.4.3). Genes: adk (JJB97_10365, A0A8K0XXU5)
  AMP + ATP = 2 ADP [RHEA:12973]

Sub-pathway: AMP from adenine
Step 1 of 1: adenine phosphoribosyltransferase (EC 2.4.2.7). Genes: apt (JJB97_10340, A0A8K0V7M2)
  AMP + diphosphate = 5-phospho-alpha-D-ribose 1-diphosphate + adenine [RHEA:16609]
